Glycine biosynthesis in Bdellovibrio bacteriovorus

Class: Amino-acid biosynthesis. Proteins placed by automatic annotation (unreviewed entries).

Sub-pathway: glycine from L-serine
Step 1 of 1: glycine hydroxymethyltransferase (EC 2.1.2.1). Genes: glyA (AZI86_14055, A0A150WJN6)
  (6R)-5,10-methylene-5,6,7,8-tetrahydrofolate + glycine + H2O = (6S)-5,6,7,8-tetrahydrofolate + L-serine [RHEA:15481]
